Menaquinone biosynthesis in Ectobacillus JY-23

Genome GCF_023022965.1 (Bacilli); 8 of 12 orthologous groups present.

- MenF, Isochorismate synthase (COG1169; EC 5.4.4.2): MUG87_RS09985 (WP_247087386.1, 462 aa)
- MenD, 2-succinyl-5-enolpyruvyl-6-hydroxy-3-cyclohexene-1-carboxylate synthase (COG1165; EC 2.2.1.9): MUG87_RS09980 (WP_247087384.1, 578 aa)
- MenH, 2-succinyl-6-hydroxy-2,4-cyclohexadiene-1-carboxylate synthase (COG0596; EC 4.2.99.20): MUG87_RS01455 (WP_247087424.1, 271 aa), MUG87_RS02195 (WP_247085115.1, 267 aa), MUG87_RS02550 (WP_247085239.1, 263 aa), MUG87_RS02665 (WP_247085276.1, 296 aa), MUG87_RS03235 (WP_247085473.1, 277 aa), MUG87_RS07210 (WP_247086824.1, 234 aa), MUG87_RS09975 (WP_247087382.1, 272 aa), MUG87_RS10220 (WP_247081712.1, 279 aa), MUG87_RS14150 (WP_247082976.1, 323 aa), MUG87_RS17750 (WP_247083952.1, 280 aa), MUG87_RS18055 (WP_247084030.1, 288 aa), MUG87_RS19325 (WP_247084337.1, 295 aa)
- MenE/FadK, O-succinylbenzoic acid-CoA ligase (COG0318; EC 6.2.1.26): MUG87_RS05365 (WP_247086259.1, 537 aa), MUG87_RS09215 (WP_247087163.1, 560 aa), MUG87_RS09965 (WP_247087378.1, 466 aa), MUG87_RS15620 (WP_247083364.1, 410 aa), MUG87_RS16615 (WP_247083619.1, 518 aa), MUG87_RS16800 (WP_247083683.1, 508 aa)
- MenB, 1,4-dihydroxy-2-naphthoyl-CoA synthase (COG0447; EC 4.1.3.36): MUG87_RS09970 (WP_247087380.1, 272 aa)
- FadM, 1,4-dihydroxy-2-naphthoyl-CoA hydrolase (COG0824; EC 3.1.2.28): MUG87_RS03605 (WP_247085602.1, 143 aa), MUG87_RS09120 (WP_247087147.1, 148 aa)
- MenA, 1,4-dihydroxy-2-naphthoate polyprenyltransferase (COG1575; EC 2.5.1.74): MUG87_RS09990 (WP_247087388.1, 314 aa)
- MtnN, Futalosine hydrolase (COG0775; EC 3.2.2.26): MUG87_RS08360 (WP_247087018.1, 230 aa), MUG87_RS11045 (WP_247082060.1, 263 aa), MUG87_RS11050 (WP_247082062.1, 254 aa), MUG87_RS17925 (WP_247083994.1, 289 aa)
Not found in this genome: MenC (COG1441), MqnA (COG1427), Add (COG1816), MqnD (COG2107)
